Aryl hydrocarbon receptor response to main mediators PAH and TCDD
Rattus norvegicus pathway, WikiPathways WP2586
This pathway was inferred from Homo sapiens pathway WP2586.gpml (WP2586_r142469) with a 95.0% conversion rate.
Classified as: regulatory pathway

The Aryl Hydrocarbon receptor (AhR) is ligand activated transcription factor that regulates wide spectrum of gene expression. The main mediator of AhR is 2,3,7,8-Tetrachlorodibenzo-p-dioxin (TCDD) or polycyclic aromatic hydrocarbons which are widespread environmental pollutant causing a variety of severe health effects, e.g. immunosuppression, carcinogenesis and hepatotoxicity. 

AhR is a member of basic helix-loop-helix-Per-Arnt-Sim (bHLH-PAS) superfamily of transcription factors. In the absence of ligand, the AhR can be found in the cytosol, bound to a dimer of the heat shock protein of 90 kDa (Hsp90) and the immunophilin-like protein, AIP (also known as XAP2 and ARA9). Upon ligand binding, the AHR translocates to the nucleus and binds with ARNT. The AHR/ARNT heterodimer binds to xenobiotic response elements and regulates a diverse set of genes.

Proteins on this pathway have targeted assays available via the CPTAC Assay Portal.

Interactions (the order is not curated; it follows the arrows of the diagram):
1. TCDD binds Ahr
2. PAH binds Ahr
3. Aip -> Esr1 (dashed line)
4. Aip -> Ret (dashed line; PMID 19366855)
5. Aip -> EBNA-3 (dashed line; PMID 10777214)
6. Aip -> Plagl1 [nucleus] (dashed line)
7. Esr1 -| Nrip1:Nf1:Ncoa7:Ncor2:Ep300 complex
8. Esr1 -| (Arnt {L}, Ahr) (PMID 15837795)
9. Nrip1:Nf1:Ncoa7:Ncor2:Ep300 complex -> (Arnt {L}, Ahr)
10. (Arnt {L}, Ahr) is linked to Cdkn1b [nucleus]
11. (Arnt {L}, Ahr) is linked to Cdkn1a [nucleus]
12. (Arnt {L}, Ahr) drives transcription or translation of Cyp1b1 [nucleus] (dashed line)
13. (Arnt {L}, Ahr) drives transcription or translation of Cyp1a2 [nucleus] (dashed line)
14. (Arnt {L}, Ahr) drives transcription or translation of Cyp1a1 [nucleus] (dashed line)
15. (Arnt {L}, Ahr) drives transcription or translation of XRE [nucleus] (dashed line)
16. Cdkn1b [nucleus] -| Cdk2 [nucleus] (dashed line; PMID 9488039, 10074425)
17. Cdk2 [nucleus] -> Rb1 [nucleus] (dashed line)
18. Rb1 [nucleus] -| Necab3 [nucleus] (dashed line)
19. Necab3 [nucleus] -> [Cell cycle inhibition] [nucleus] (dashed line)
20. Cdkn1a [nucleus] -| Cdk2 [nucleus] (dashed line; PMID 14597617)
21. Cyp1b1 [nucleus] -> [Modulation of estrogen receptor signaling] [nucleus] (dashed line)
22. Cyp1b1 [nucleus] -> [Estrogen metabolism] [nucleus] (dashed line)
23. Cyp1a2 [nucleus] is linked to Cyp1b1 [nucleus]
24. Cyp1a2 [nucleus] -> [Modulation of estrogen receptor signaling] [nucleus] (dashed line)
25. Cyp1a2 [nucleus] -> [Estrogen metabolism] [nucleus] (dashed line)
26. Cyp1a1 [nucleus] -> Ahrr (dashed line)
27. Cyp1a1 [nucleus] is linked to Cyp1a2 [nucleus]
28. Cyp1a1 [nucleus] -> [Modulation of estrogen receptor signaling] [nucleus] (dashed line)
29. Cyp1a1 [nucleus] -> [Estrogen metabolism] [nucleus] (dashed line)
30. Ahrr -> (Arnt {L}, Ahr)
31. Ahr -> STAT1 (dashed line)
32. [EGFR pathway] <-> (Nras, AABR07039356.1 (Hrasl1), KRAS) (dashed line)
33. [EGFR pathway] -> Tnf (dashed line)
34. (Nras, AABR07039356.1 (Hrasl1), KRAS) => Raf1 {P}
35. Raf1 {P} -> Map2k1 {P}
36. Map2k1 {P} -> Mapk1
37. Mapk1 drives transcription or translation of Ptgs2 [nucleus] (PMID 19203995)
38. Ptgs2 [nucleus] modifies [Cell survival] [nucleus]
39. Tnf -> Rela:Nfkb1:Ep300:Psrc1 complex (dashed line)
40. Tnf => Rela:Nfkb1 complex
41. Tnf drives transcription or translation of Cyp1b1 [nucleus] (dashed line; PMID 18336843)
42. Rela:Nfkb1:Ep300:Psrc1 complex -> Myc [nucleus] (dashed line)
43. Rela:Nfkb1:Ep300:Psrc1 complex -| Cyp1a2 [nucleus] (PMID 7557864)
44. Rela:Nfkb1:Ep300:Psrc1 complex -| Cyp1a1 [nucleus] (PMID 11470802)
45. Rela:Nfkb1:Ep300:Psrc1 complex -> DRE region [nucleus] (dashed line; PMID 16940415)
46. Myc [nucleus] -> [Proliferation and tumorigenesis] [nucleus] (dashed line)
47. DRE region [nucleus] -> [FAS / FAS-L (Apoptosis)] [nucleus] (dashed line; PMID 16940415)
48. Nrip1 is linked to (Arnt {L}, Ahr)
49. Rb1 is linked to (Arnt {L}, Ahr) (PMID 9712901)
50. Ncoa7 -> (Arnt {L}, Ahr)
51. NEDD8 is linked to (Arnt {L}, Ahr)
52. TCDD is linked to (Arnt {L}, Ahr)
53. Ep300:Psrc1 complex => Rela:Nfkb1 complex
54. Ep300:Psrc1 complex -> (Arnt {L}, Ahr)
55. Klf6 [nucleus] -> (Arnt {L}, Ahr) (dashed line; PMID 23512538)
56. 2xAip:Ahr:2xHSP90AA1 complex -> HSP90AA1:Cdc37:Src {P} complex (PMID 9380030, 8937476)
57. 2xAip:Ahr:2xHSP90AA1 complex is linked to Esr1
58. 2xAip:Ahr:2xHSP90AA1 complex -> Vegfa (dashed line)
59. 2xAip:Ahr:2xHSP90AA1 complex -> Nfe2l2 RNA (PMID 20395535, 15790560)
60. 2xAip:Ahr:2xHSP90AA1 complex -> (Arnt {L}, Ahr) (dashed line)
61. 2xAip:Ahr:2xHSP90AA1 complex drives transcription or translation of Ccl2 [nucleus] (dashed line)
62. HSP90AA1:Cdc37:Src {P} complex -> Egfr {P} (PMID 17934341, 6095293, 10075741)
63. Egfr {P} -> Nras
64. Vegfa -> [Angiogenesis] (dashed line)
65. Nfe2l2 RNA -> (Arnt {L}, Ahr) (PMID 17709388)
66. Nfe2l2 RNA -> Nqo1:Hpgds:Gclc complex (dashed line)
67. Nfe2l2 RNA -| Cyp1a1:RGD1565355 (Cd36l1):Lpl:Nfe2l2:Fgf21 complex (dashed line)
68. Nfe2l2 RNA -> [Detoxification and metabolism of xenobiotics] [nucleus] (dashed line)
69. Nqo1:Hpgds:Gclc complex -| [Oxidative stress] [nucleus]
70. [Detoxification and metabolism of xenobiotics] [nucleus] -> [Cell survival] [nucleus] (dashed line)

Also drawn, without a connecting line: TCDD; PAH; Calcium channel

Genes and proteins (46): Klf6, Vegfa, Ccl2, Nqo1, Cdkn1b, HSP90AA1, Esr1, Arnt, Aip, Cyp1a1, Egfr, Ep300, Rb1, Plagl1, Ret, Nfe2l2, Ahr, Myc, Tnf, Cdc37, Src, Raf1, Map2k1, Mapk1, Ptgs2, Psrc1, Rela, Nfkb1, Ncoa7, Nrip1, Cd36l1, Lpl, Fgf21, Hpgds, Gclc, Nf1, Ncor2, Cyp1a2, Cyp1b1, Cdkn1a, Cdk2, Necab3, Ahrr, Nras, Hrasl1, Kras

Metabolites: TCDD, PAH

Linked pathways: Proliferation and tumorigenesis; EGFR pathway; Angiogenesis; Oxidative stress; Estrogen metabolism; Cell cycle inhibition; Detoxification and metabolism of xenobiotics; Cell survival; FAS / FAS-L (Apoptosis); Modulation of estrogen receptor signaling
Diagram labels: Activation; Protein; Nucleus
Notes on components:
- Ccl2: PMID: 16679317 PAHs induce expression of the chemokine CCL1 in an AhR- and calcium-dependent manner.
- Esr1: Estrogen Receptor
- XRE: xenobiotic responsive element
- Ncoa7: Official Symbol= NCOA7
- Lpl: lipoprotein lipase
Literature for components:
- Klf6: PMID 23512538
- Vegfa: PMID 19617630
- Ccl2: PMID 16679317
- Cdkn1b: PMID 10398686
- Esr1: PMID 10620335, 19574409
- Arnt {L}: PMID 22903824, 8396713, 9704006
- TCDD: PMID 19474220, 12727795, 956169
- Calcium channel: PMID 18089838
- Cyp1a1: PMID 1844873
- Egfr {P}: PMID 9504046, 6095293, 3266253
- PAH: PMID 11097088, 12223212
- Rb1: PMID 11259609, 9712901
- EBNA-3: PMID 10777214
- Plagl1: PMID 22659247
- Ret: PMID 19366855
- Aip: PMID 15322122, 10224120
- Ahr: PMID 22903824
- HSP90AA1: PMID 21856752, 19158084
- HSP90AA1: PMID 2843537
- Myc: PMID 11114727
- Tnf: PMID 17934341
- Src {P}: PMID 9380030
- Ptgs2: PMID 19203995
- Ep300: PMID 19255421
- Lpl: PMID 18827440
- Ncoa7: PMID 10395741
- Cyp1a2: PMID 8120057
- Cyp1b1: PMID 11502724, 8910454
- HSP90AA1: PMID 15322122
References:
- Nebert DW et al. (1991) Human AH locus polymorphism and cancer: inducibility of CYP1A1 and other genes by combustion products and dioxin. Pharmacogenetics. PMID 1844873
- Ahmed S et al. (2009) Dioxin increases the interaction between aryl hydrocarbon receptor and estrogen receptor alpha at human promoters. Toxicol Sci. PMID 19574409
- Perdew GH (1988) Association of the Ah receptor with the 90-kDa heat shock protein. J Biol Chem. PMID 2843537
- Kolluri SK et al. (1999) p27(Kip1) induction and inhibition of proliferation by the intracellular Ah receptor in developing thymus and hepatoma cells. Genes Dev. PMID 10398686
- Blankenship A et al. (1997) 2,3,7,8-Tetrachlorodibenzo-p-dioxin-induced activation of a protein tyrosine kinase, pp60src, in murine hepatic cytosol using a cell-free system. Mol Pharmacol. PMID 9380030
- Hollingshead BD et al. (2004) The aryl hydrocarbon (Ah) receptor transcriptional regulator hepatitis B virus X-associated protein 2 antagonizes p23 binding to Ah receptor-Hsp90 complexes and is dispensable for receptor function. J Biol Chem. PMID 15322122
- Mayati A et al. (2012) Induction of intracellular calcium concentration by environmental benzo(a)pyrene involves a خ²2-adrenergic receptor/adenylyl cyclase/Epac-1/inositol 1,4,5-trisphosphate pathway in endothelial cells. J Biol Chem. PMID 22167199
- Roman AC et al. (2009) Dioxin receptor deficiency impairs angiogenesis by a mechanism involving VEGF-A depletion in the endothelium and transforming growth factor-beta overexpression in the stroma. J Biol Chem. PMID 19617630
- Madhukar BV et al. (1984) Effects of in vivo-administered 2,3,7,8-tetrachlorodibenzo-p-dioxin on receptor binding of epidermal growth factor in the hepatic plasma membrane of rat, guinea pig, mouse, and hamster. Proc Natl Acad Sci U S A. PMID 6095293
- Kwon TK et al. (1998) Identification of cdk2 binding sites on the p27Kip1 cyclin-dependent kinase inhibitor. Oncogene. PMID 9488039
- Riese DJ 2nd et al. (1998) Specificity within the EGF family/ErbB receptor family signaling network. Bioessays. PMID 9504046
- Park S et al. (2007) Rapid activation of c-Src kinase by dioxin is mediated by the Cdc37-HSP90 complex as part of Ah receptor signaling in MCF10A cells. Biochemistry. PMID 17223712
- Kazlauskas A et al. (1999) Evidence that the co-chaperone p23 regulates ligand responsiveness of the dioxin (Aryl hydrocarbon) receptor. J Biol Chem. PMID 10224120
- Tang YM et al. (1996) Isolation and characterization of the human cytochrome P450 CYP1B1 gene. J Biol Chem. PMID 8910454
- Shin S et al. (2007) NRF2 modulates aryl hydrocarbon receptor signaling: influence on adipogenesis. Mol Cell Biol. PMID 17709388
- Lu H et al. (2011) Nrf2 protects against 2,3,7,8-tetrachlorodibenzo-p-dioxin (TCDD)-induced oxidative injury and steatohepatitis. Toxicol Appl Pharmacol. PMID 21846477
- Landi MT et al. (2003) TCDD-mediated alterations in the AhR-dependent pathway in Seveso, Italy, 20 years after the accident. Carcinogenesis. PMID 12727795
- Kim DW et al. (2000) The RelA NF-kappaB subunit and the aryl hydrocarbon receptor (AhR) cooperate to transactivate the c-myc promoter in mammary cells. Oncogene. PMID 11114727
- Nguyen TA et al. (1999) Interactions of nuclear receptor coactivator/corepressor proteins with the aryl hydrocarbon receptor complex. Arch Biochem Biophys. PMID 10395741
- Biscardi JS et al. (1999) c-Src-mediated phosphorylation of the epidermal growth factor receptor on Tyr845 and Tyr1101 is associated with modulation of receptor function. J Biol Chem. PMID 10075741
- Trombino AF et al. (2000) Expression of the aryl hydrocarbon receptor/transcription factor (AhR) and AhR-regulated CYP1 gene transcripts in a rat model of mammary tumorigenesis. Breast Cancer Res Treat. PMID 11097088
- Elferink CJ et al. (2001) Maximal aryl hydrocarbon receptor activity depends on an interaction with the retinoblastoma protein. Mol Pharmacol. PMID 11259609
- Kashuba E et al. (2000) Epstein-Barr virus encoded nuclear protein EBNA-3 binds XAP-2, a protein associated with Hepatitis B virus X antigen. Oncogene. PMID 10777214
- Xu S et al. (2010) Aryl hydrocarbon receptor and NF-E2-related factor 2 are key regulators of human MRP4 expression. Am J Physiol Gastrointest Liver Physiol. PMID 20395535
- Billiard SM et al. (2002) Binding of polycyclic aromatic hydrocarbons (PAHs) to teleost aryl hydrocarbon receptors (AHRs). Comp Biochem Physiol B Biochem Mol Biol. PMID 12223212
- Beischlag TV et al. (2005) ER alpha-AHR-ARNT protein-protein interactions mediate estradiol-dependent transrepression of dioxin-inducible gene transcription. J Biol Chem. PMID 15837795
- Vargiolu M et al. (2009) The tyrosine kinase receptor RET interacts in vivo with aryl hydrocarbon receptor-interacting protein to alter survivin availability. J Clin Endocrinol Metab. PMID 19366855
- Umannovأ، L et al. (2008) Tumor necrosis factor-alpha potentiates genotoxic effects of benzo[a]pyrene in rat liver epithelial cells through upregulation of cytochrome P450 1B1 expression. Mutat Res. PMID 18336843
- Monteiro P et al. (2008) Dioxin-mediated up-regulation of aryl hydrocarbon receptor target genes is dependent on the calcium/calmodulin/CaMKIalpha pathway. Mol Pharmacol. PMID 18089838
- Kekatpure VD et al. (2009) HDAC6 modulates Hsp90 chaperone activity and regulates activation of aryl hydrocarbon receptor signaling. J Biol Chem. PMID 19158084
- Quattrochi LC et al. (1994) The human CYP1A2 gene and induction by 3-methylcholanthrene. A region of DNA that supports AH-receptor binding and promoter-specific induction. J Biol Chem. PMID 8120057
- Miao W et al. (2005) Transcriptional regulation of NF-E2 p45-related factor (NRF2) expression by the aryl hydrocarbon receptor-xenobiotic response element signaling pathway: direct cross-talk between phase I and II drug-metabolizing enzymes. J Biol Chem. PMID 15790560
- Muntanأ©-Relat J et al. (1995) Differential effects of cytokines on the inducible expression of CYP1A1, CYP1A2, and CYP3A4 in human hepatocytes in primary culture. Hepatology. PMID 7557864
- Chahal HS et al. (2012) Somatostatin analogs modulate AIP in somatotroph adenomas: the role of the ZAC1 pathway. J Clin Endocrinol Metab. PMID 22659247
- Kimura A et al. (2008) Aryl hydrocarbon receptor regulates Stat1 activation and participates in the development of Th17 cells. Proc Natl Acad Sci U S A. PMID 18607004
- Ge NL et al. (1998) A direct interaction between the aryl hydrocarbon receptor and retinoblastoma protein. Linking dioxin signaling to the cell cycle. J Biol Chem. PMID 9712901
- Klinge CM et al. (2000) The aryl hydrocarbon receptor interacts with estrogen receptor alpha and orphan receptors COUP-TFI and ERRalpha1. Arch Biochem Biophys. PMID 10620335
- Minami K et al. (2008) Regulation of insulin-like growth factor binding protein-1 and lipoprotein lipase by the aryl hydrocarbon receptor. J Toxicol Sci. PMID 18827440
- N'Diaye M et al. (2006) Aryl hydrocarbon receptor- and calcium-dependent induction of the chemokine CCL1 by the environmental contaminant benzo[a]pyrene. J Biol Chem. PMID 16679317
- Shimada T et al. (2001) Metabolic activation of polycyclic aromatic hydrocarbons and other procarcinogens by cytochromes P450 1A1 and P450 1B1 allelic variants and other human cytochromes P450 in Salmonella typhimurium NM2009. Drug Metab Dispos. PMID 11502724
- Cheon H et al. (2007) Signaling pathway for 2,3,7,8-tetrachlorodibenzo-p-dioxin-induced TNF-alpha production in differentiated THP-1 human macrophages. Exp Mol Med. PMID 17934341
- Coats S et al. (1999) A new pathway for mitogen-dependent cdk2 regulation uncovered in p27(Kip1)-deficient cells. Curr Biol. PMID 10074425
- Yeager RL et al. (2009) Introducing the "TCDD-inducible AhR-Nrf2 gene battery". Toxicol Sci. PMID 19474220
- Poland A et al. (1976) Stereospecific, high affinity binding of 2,3,7,8-tetrachlorodibenzo-p-dioxin by hepatic cytosol. Evidence that the binding species is receptor for induction of aryl hydrocarbon hydroxylase. J Biol Chem. PMID 956169
- Takahata S et al. (1998) Transcriptionally active heterodimer formation of an Arnt-like PAS protein, Arnt3, with HIF-1a, HLF, and clock. Biochem Biophys Res Commun. PMID 9704006
- Singh NP et al. (2007) Role of dioxin response element and nuclear factor-kappaB motifs in 2,3,7,8-tetrachlorodibenzo-p-dioxin-mediated regulation of Fas and Fas ligand expression. Mol Pharmacol. PMID 16940415
- Wilson SR et al. (2013) The tumor suppressor Kruppel-like factor 6 is a novel aryl hydrocarbon receptor DNA binding partner. J Pharmacol Exp Ther. PMID 23512538
- Sutter CH et al. (2009) EGF receptor signaling blocks aryl hydrocarbon receptor-mediated transcription and cell differentiation in human epidermal keratinocytes. Proc Natl Acad Sci U S A. PMID 19255421
- Bell DR et al. (2000) Binding of aryl hydrocarbon receptor (AhR) to AhR-interacting protein. The role of hsp90. J Biol Chem. PMID 10961990
- Chang KY et al. (2009) Epidermal growth factor-activated aryl hydrocarbon receptor nuclear translocator/HIF-1{beta} signal pathway up-regulates cyclooxygenase-2 gene expression associated with squamous cell carcinoma. J Biol Chem. PMID 19203995
- Soshilov A et al. (2011) Ligand displaces heat shock protein 90 from overlapping binding sites within the aryl hydrocarbon receptor ligand-binding domain. J Biol Chem. PMID 21856752
- Lo R et al. (2012) High-resolution genome-wide mapping of AHR and ARNT binding sites by ChIP-Seq. Toxicol Sci. PMID 22903824
- Gottifredi V et al. (2004) Decreased p21 levels are required for efficient restart of DNA synthesis after S phase block. J Biol Chem. PMID 14597617
- Probst MR et al. (1993) Role of the aryl hydrocarbon receptor nuclear translocator protein in aryl hydrocarbon (dioxin) receptor action. Mol Pharmacol. PMID 8396713
- Ke S et al. (2001) Mechanism of suppression of cytochrome P-450 1A1 expression by tumor necrosis factor-alpha and lipopolysaccharide. J Biol Chem. PMID 11470802
- Enan E et al. (1996) Identification of c-Src as the integral component of the cytosolic Ah receptor complex, transducing the signal of 2,3,7,8-tetrachlorodibenzo-p-dioxin (TCDD) through the protein phosphorylation pathway. Biochem Pharmacol. PMID 8937476
- Madhukar BV et al. (1988) 2,3,7,8-Tetrachlorodibenzo-p-dioxin causes an increase in protein kinases associated with epidermal growth factor receptor in the hepatic plasma membrane. J Biochem Toxicol. PMID 3266253